A KEGG organism pathway
Organism: Xanthomonas hyacinthi (Prokaryotes > Bacteria > other Gammaproteobacteria > Xanthomonas)
Genes are placed on KEGG's reference pathway by orthology. The organism may not use every step.
Only part of this genome's gene assignments is listed here.

## Reaction sequence 1
(1) Acetyl-CoA + Oxaloacetate <=> Citrate. Citrate + CoA <=> Acetyl-CoA + H2O + Oxaloacetate (R00351, EC 2.3.3.1, 2.3.3.5). Catalysed by citrate synthase: FZ025_15120; 2-methylcitrate synthase: prpC (FZ025_15135).
(2) Citrate <=> cis-Aconitate. Citrate <=> cis-Aconitate + H2O (R01325, EC 4.2.1.3). Catalysed by aconitate hydratase 2 / 2-methylisocitrate dehydratase: acnB (FZ025_19010); aconitate hydratase A / 2-methylisocitrate dehydratase: acnA (FZ025_18995).
(3) cis-Aconitate <=> Isocitrate. Isocitrate <=> cis-Aconitate + H2O (R01900, EC 4.2.1.3). Catalysed by aconitate hydratase 2 / 2-methylisocitrate dehydratase: acnB; aconitate hydratase A / 2-methylisocitrate dehydratase: acnA.
(4) Isocitrate => Glyoxylate. Isocitrate <=> Succinate + Glyoxylate (R00479, EC 4.1.3.1). Catalysed by isocitrate/methylisocitrate lyase: aceA (FZ025_09880).
(5) Acetyl-CoA + Glyoxylate <=> (S)-Malate. (S)-Malate + CoA <=> Acetyl-CoA + H2O + Glyoxylate (R00472, EC 2.3.3.9). Catalysed by malate synthase: FZ025_09875.
(6) (S)-Malate <=> Oxaloacetate. (S)-Malate + NAD+ <=> Oxaloacetate + NADH + H+ (R00342, EC 1.1.1.37). Catalysed by malate dehydrogenase: FZ025_03705.

## Further reactions
  Acetyl-CoA => Acetoacetyl-CoA. 2 Acetyl-CoA <=> CoA + Acetoacetyl-CoA (R00238, EC 2.3.1.9). Catalysed by acetyl-CoA C-acetyltransferase: FZ025_09075, FZ025_21155.
  Acetoacetyl-CoA => (R)-3-Hydroxybutanoyl-CoA. (R)-3-Hydroxybutanoyl-CoA + NADP+ <=> Acetoacetyl-CoA + NADPH + H+ (R01977, EC 1.1.1.36). Catalysed by acetoacetyl-CoA reductase: phbB (FZ025_12725), phbB (FZ025_16575).
  Hydrogen peroxide => Oxygen. 2 Hydrogen peroxide <=> Oxygen + 2 H2O (R00009, EC 1.11.1.6). Catalysed by catalase: FZ025_09765, FZ025_10970.
  Hydroxypyruvate => D-Glycerate. D-Glycerate + NAD+ <=> Hydroxypyruvate + NADH + H+ (R01388, EC 1.1.1.81). Catalysed by glyoxylate/hydroxypyruvate/2-ketogluconate reductase: FZ025_02705.
  Hydroxypyruvate => D-Glycerate. D-Glycerate + NADP+ <=> Hydroxypyruvate + NADPH + H+ (R01392, EC 1.1.1.79, 1.1.1.81). Catalysed by glyoxylate/hydroxypyruvate/2-ketogluconate reductase: FZ025_02705.
  Glycine => Ammonia. Glycine + Tetrahydrofolate + NAD+ <=> 5,10-Methylenetetrahydrofolate + Ammonia + CO2 + NADH + H+ (R01221, EC 1.4.1.27). Catalysed by glycine cleavage system P protein (glycine dehydrogenase): gcvP (FZ025_04425); dihydrolipoyl dehydrogenase: lpdA (FZ025_06050), lpdA (FZ025_17760); glycine cleavage system T protein (aminomethyltransferase): gcvT (FZ025_15325); glycine cleavage system H protein: gcvH (FZ025_15330).
  Glycolate <=> Glyoxylate. Glycolate + NADP+ <=> Glyoxylate + NADPH + H+ (R00465, EC 1.1.1.79). Catalysed by glyoxylate/hydroxypyruvate/2-ketogluconate reductase: FZ025_02705.
  L-Glutamate => L-Glutamine. ATP + L-Glutamate + Ammonia <=> ADP + Orthophosphate + L-Glutamine (R00253, EC 6.3.1.2). Catalysed by glutamine synthetase: FZ025_00940, FZ025_00950, glnA (FZ025_09135).
  D-Glycerate => 2-Phospho-D-glycerate. D-Glycerate + ATP <=> 2-Phospho-D-glycerate + ADP (R08572, EC 2.7.1.165). Catalysed by glycerate 2-kinase: FZ025_07680.
  Acetate => Acetyl-CoA. ATP + Acetate + CoA <=> AMP + Diphosphate + Acetyl-CoA (R00235, EC 6.2.1.1). Catalysed by acetyl-CoA synthetase: acs (FZ025_10570).
  4-Hydroxy-2-oxoglutarate <=> Pyruvate + Glyoxylate (R00470, EC 4.1.3.42). Catalysed by 2-dehydro-3-deoxyphosphogluconate aldolase / (4S)-4-hydroxy-2-oxoglutarate aldolase: FZ025_17390.
  N-Formylderivatives => Formate. N-Formyl-L-glutamate + H2O <=> Formate + L-Glutamate (R00525, EC 3.5.1.68). Catalysed by N-formylglutamate deformylase: hutG (FZ025_01490).
  N-Formylderivatives => Formate. 10-Formyltetrahydrofolate + H2O <=> Formate + Tetrahydrofolate (R00944, EC 3.5.1.10). Catalysed by formyltetrahydrofolate deformylase: purU (FZ025_09495).

This pathway is Glyoxylate and dicarboxylate metabolism - Xanthomonas hyacinthi.
KEGG pathway xhy00630
Class: Metabolism > Carbohydrate metabolism

## Modules complete in this genome
  Glyoxylate cycle (M00012)
  Glycine cleavage system (M00621)
